Nucleotide interconversion in Sphingomonas paucimobilis HER1398
Subsystem of AGORA2 Sphingomonas paucimobilis HER1398, a genome-scale metabolic model of Sphingomonas paucimobilis HER1398, version 2.01. It holds 53 reactions and 36 genes.

1. deoxycytidine kinase, EC 2.7.1.74
   ATP + Deoxycytidine ⇌ ADP + dCMP + H+  (cytosol)

2. Cytidylate Kinase (dCMP), EC 2.7.4.13, 2.7.4.14, 2.7.4.25
   ATP + dCMP ⇌ ADP + dCDP  (cytosol)
   Genes: g.210585.CDS.3412
   Rhea 25097; KEGG R01665; MetaNetX MNXR97053

3. Nucleoside-Diphosphate Kinase (ATP:dCDP), EC 2.7.4.6
   ATP + dCDP ⇌ ADP + dCTP  (cytosol)
   Genes: g.210585.CDS.3846
   Rhea 27681; KEGG R02326; MetaNetX MNXR101939

4. dCTP deaminase, EC 3.5.4.13
   dCTP + H2O + H+ → dUTP + Ammonium  (cytosol)
   Genes: g.210585.CDS.867
   Rhea 22683; KEGG R02325; MetaNetX MNXR97201

5. Nucleoside-Diphosphate Kinase (ATP:dUDP), EC 2.7.4.6
   ATP + dUDP ⇌ ADP + dUTP  (cytosol)
   Genes: g.210585.CDS.3846
   Rhea 28585; KEGG R02331; MetaNetX MNXR101938

6. Adenylate Kinase, EC 2.7.4.3
   AMP + ATP ⇌ 2 ADP  (cytosol)
   Genes: g.210585.CDS.2573
   Rhea 12976; KEGG R00127; MetaNetX MNXR95450

7. ADPribose Diphosphatase, EC 3.6.1.13
   ADPribose + H2O → AMP + 2 H+ + alpha-D-Ribose 5-phosphate  (cytosol)
   Genes: g.210585.CDS.3516
   MetaNetX MNXR95480

8. Adenylosuccinate Synthase, EC 6.3.4.4
   L-aspartate + GTP + IMP → N6-(1,2-Dicarboxyethyl)-AMP + GDP + 2 H+ + phosphate  (cytosol)
   Genes: g.210585.CDS.2613 or g.210585.CDS.3519
   Rhea 15756; KEGG R01135; MetaNetX MNXR95495

9. AMP nucleosidase, EC 3.2.2.4
   AMP + H2O → Adenine + alpha-D-Ribose 5-phosphate  (cytosol)
   Genes: g.210585.CDS.928
   MetaNetX MNXR68363

10. Purine-Nucleoside Phosphorylase (Adenosine), EC 2.4.2.1
   Adenosine + phosphate ⇌ Adenine + alpha-D-Ribose 1-phosphate  (cytosol)
   Genes: g.210585.CDS.3140 or g.210585.CDS.1385 or g.210585.CDS.1193
   Rhea 27645; KEGG R01561; MetaNetX MNXR103343

11. Purine-Nucleoside Phosphorylase (Xanthosine), EC 2.4.2.-, 2.4.2.1
   phosphate + xanthosine ⇌ alpha-D-Ribose 1-phosphate + Xanthine  (cytosol)
   Genes: (g.210585.CDS.3140 or g.210585.CDS.1385 or g.210585.CDS.1193) or g.210585.CDS.3465
   Rhea 27641; KEGG R02297; MetaNetX MNXR103349

12. 3, 5-Bisphosphate Nucleotidase, EC 3.1.3.7, 3.1.3.97
   H2O + adenosine 3,5-bismonophosphate(4-) → AMP + phosphate  (cytosol)
   Rhea 10043; KEGG R00188; MetaNetX MNXR96321

13. Cytidylate Kinase (CMP), EC 2.7.4.14, 2.7.4.25
   ATP + CMP ⇌ ADP + CDP  (cytosol)
   Genes: g.210585.CDS.3412
   Rhea 11603; KEGG R00512; MetaNetX MNXR97047

14. Nucleoside-Diphosphate Kinase (ATP:CDP), EC 2.7.4.6
   ATP + CDP ⇌ ADP + CTP  (cytosol)
   Genes: g.210585.CDS.3846
   Rhea 25240; KEGG R00570; MetaNetX MNXR101936

15. dCTP deaminase, EC 3.5.4.13
   CTP + H2O + H+ → Ammonium + UTP  (cytosol)
   Genes: g.210585.CDS.867
   MetaNetX MNXR82167

16. CTP Synthase (NH3), EC 6.3.4.2
   ATP + Ammonium + UTP → ADP + CTP + 2 H+ + phosphate  (cytosol)
   Genes: g.210585.CDS.1755 or g.210585.CDS.1887
   Rhea 16600; KEGG R00571; MetaNetX MNXR96944

17. Nucleoside-Diphosphate Kinase (ATP:UDP), EC 2.7.4.6
   ATP + UDP ⇌ ADP + UTP  (cytosol)
   Genes: g.210585.CDS.3846
   Rhea 25101; KEGG R00156; MetaNetX MNXR101935

18. Ribonucleoside-Diphosphate Reductase (CDP), EC 1.17.4.1
   CDP + Reduced thioredoxin → dCDP + H2O + Oxidized thioredoxin  (cytosol)
   Genes: g.210585.CDS.2052 or (g.210585.CDS.3731 and g.210585.CDS.3513 and g.210585.CDS.3606) or g.210585.CDS.2588
   KEGG R02024; MetaNetX MNXR104064

19. Deoxyuridine Kinase (ATP:Deoxyuridine), EC 2.7.1.145, 2.7.1.21
   ATP + Deoxyuridine → ADP + dUMP + H+  (cytosol)
   Genes: g.210585.CDS.1215
   Rhea 28209; KEGG R02099; MetaNetX MNXR97817

20. Thymidylate Synthase, EC 2.1.1.45
   dUMP + 5,10-Methylenetetrahydrofolate → 7,8-Dihydrofolate + dTMP  (cytosol)
   Genes: g.210585.CDS.775
   KEGG R02101; MetaNetX MNXR104889

21. DTMP Kinase, EC 2.7.4.12, 2.7.4.13, 2.7.4.9
   ATP + dTMP → ADP + dTDP  (cytosol)
   Genes: g.210585.CDS.677
   Rhea 13520; KEGG R02094; MetaNetX MNXR97804

22. Nucleoside-Diphosphate Kinase (ATP:dTDP), EC 2.7.4.6
   ATP + dTDP ⇌ ADP + dTTP  (cytosol)
   Genes: g.210585.CDS.3846
   Rhea 27685; KEGG R02093; MetaNetX MNXR101937

23. ATP:dUMP Phosphotransferase, EC 3.2.1.18
   ATP + dUMP ⇌ ADP + dUDP  (cytosol)
   Genes: g.210585.CDS.815 or g.210585.CDS.1298
   MetaNetX MNXR70065

24. Deoxyuridine Phosphorylase, EC 2.4.2.1, 2.4.2.2, 2.4.2.3, 2.4.2.4
   Deoxyuridine + phosphate ⇌ 2-Deoxy-D-ribose 1-phosphate + uracil  (cytosol)
   Genes: g.210585.CDS.1385 or g.210585.CDS.1193 or g.210585.CDS.3140
   Rhea 22827; KEGG R02484; MetaNetX MNXR97818

25. IMP Dehydrogenase, EC 1.1.1.205
   H2O + IMP + NAD+ → H+ + NADH + Xanthosine 5-phosphate  (cytosol)
   Genes: g.210585.CDS.1722
   Rhea 11711; KEGG R01130; MetaNetX MNXR100830

26. GMP Synthase, EC 6.3.5.2
   ATP + L-glutamine + H2O + Xanthosine 5-phosphate → AMP + L-glutamate + GMP + 2 H+ + Diphosphate  (cytosol)
   Genes: g.210585.CDS.1817
   Rhea 11683; KEGG R01231; MetaNetX MNXR100384

27. Guanylate Kinase (GMP:ATP), EC 2.7.4.8
   ATP + GMP ⇌ ADP + GDP  (cytosol)
   Genes: g.210585.CDS.1298 or g.210585.CDS.1298
   Rhea 20783; KEGG R00332; MetaNetX MNXR100144

28. guanylate kinase (GMPdATP), EC 2.7.4.8
   dATP + GMP ⇌ dADP + GDP  (cytosol)
   Genes: g.210585.CDS.1298
   MetaNetX MNXR69139

29. Nucleoside-Diphosphate Kinase (ATP:dADP), EC 2.7.4.6
   ATP + dADP ⇌ ADP + dATP  (cytosol)
   Genes: g.210585.CDS.3846
   Rhea 27677; KEGG R01137; MetaNetX MNXR101940

30. ATP:AMP Phosphotransferase Ec:2.7.4.11
   ATP + dAMP(2-) ⇌ ADP + dADP  (cytosol)
   Genes: g.210585.CDS.2573
   MetaNetX MNXR68634

31. 5-Nucleotidase (GMP), EC 3.1.3.5
   GMP + H2O → Guanosine + phosphate  (cytosol)
   Genes: g.210585.CDS.4358 or g.210585.CDS.4008
   Rhea 27717; KEGG R01227; MetaNetX MNXR100381

32. Guanosine Aminohydrolase, EC 3.5.4.15
   Guanosine + H2O + H+ ⇌ Ammonium + xanthosine  (cytosol)
   Genes: g.210585.CDS.3647
   KEGG R02145; MetaNetX MNXR105466

33. 5-Nucleotidase (XMP), EC 3.1.3.5
   H2O + Xanthosine 5-phosphate → phosphate + xanthosine  (cytosol)
   Genes: g.210585.CDS.4008 or g.210585.CDS.4358
   Rhea 28533; KEGG R02719; MetaNetX MNXR102029

34. Nucleoside-Diphosphate Kinase (ATP:GDP), EC 2.7.4.6
   ATP + GDP ⇌ ADP + GTP  (cytosol)
   Genes: g.210585.CDS.3846
   Rhea 27689; KEGG R00330; MetaNetX MNXR96119

35. 5-Nucleotidase (AMP), EC 3.1.3.5
   AMP + H2O → Adenosine + phosphate  (cytosol)
   Genes: g.210585.CDS.4008 or g.210585.CDS.4358
   Rhea 29378; KEGG R00183; MetaNetX MNXR102037

36. Adenosine Kinase, EC 2.7.1.20, 2.7.1.74
   Adenosine + ATP → ADP + AMP + H+  (cytosol)
   Genes: g.210585.CDS.2061
   Rhea 20827; KEGG R00185; MetaNetX MNXR95456

37. guanosine-3,5-bis(diphosphate) 3-diphosphatase, EC 3.1.7.2
   H2O + Guanosine 3,5-bis(diphosphate) → GDP + Diphosphate  (cytosol)
   Genes: g.210585.CDS.2214
   MetaNetX MNXR69771

38. Ribonucleoside-Diphosphate Reductase (ADP), EC 1.17.4.1
   ADP + Reduced thioredoxin → dADP + H2O + Oxidized thioredoxin  (cytosol)
   Genes: g.210585.CDS.2052 or (g.210585.CDS.3606 and g.210585.CDS.3513 and g.210585.CDS.3731) or g.210585.CDS.2588
   KEGG R02017; MetaNetX MNXR104060

39. Ribonucleoside-Diphosphate Reductase (GDP), EC 1.17.4.1
   GDP + Reduced thioredoxin → dGDP + H2O + Oxidized thioredoxin  (cytosol)
   Genes: g.210585.CDS.2052 or (g.210585.CDS.3606 and g.210585.CDS.3513 and g.210585.CDS.3731) or g.210585.CDS.2588
   KEGG R02019; MetaNetX MNXR104062

40. Deoxyguanylate Kinase (dGMP:ATP), EC 2.7.4.12, 2.7.4.13, 2.7.4.8
   ATP + dGMP ⇌ ADP + dGDP  (cytosol)
   Genes: g.210585.CDS.1298 or g.210585.CDS.1298
   Rhea 12700; KEGG R02090; MetaNetX MNXR97320

41. Nucleoside-Diphosphate Kinase (ATP:dGDP), EC 2.7.4.6
   ATP + dGDP ⇌ ADP + dGTP  (cytosol)
   Genes: g.210585.CDS.3846
   Rhea 27693; KEGG R01857; MetaNetX MNXR96118

42. Nucleoside triphosphate tripolyhydrolase, EC 3.1.5.1
   dGTP + H2O → Deoxyguanosine + triphosphate(5-)  (cytosol)
   Genes: g.210585.CDS.3380 or g.210585.CDS.882
   MetaNetX MNXR69563

43. ATP:Deoxyguanosine 5-Phosphotransferase, EC 2.7.1.113
   ATP + Deoxyguanosine → ADP + dGMP + H+  (cytosol)
   Genes: (g.210585.CDS.1220 and g.210585.CDS.1220) or g.210585.CDS.1220
   MetaNetX MNXR1527

44. 5-Nucleotidase (dGMP), EC 3.1.3.5, 3.1.3.89
   dGMP + H2O → Deoxyguanosine + phosphate  (cytosol)
   Genes: g.210585.CDS.4008 or g.210585.CDS.4358
   Rhea 29382; KEGG R01968; MetaNetX MNXR102038

45. adenylate kinase (Inorganic triphosphate), EC 2.7.4.3
   AMP + triphosphate(5-) ⇌ ADP + Diphosphate  (cytosol)
   Genes: g.210585.CDS.2573
   MetaNetX MNXR480

46. Ribonucleoside-Diphosphate Reductase (UDP), EC 1.17.4.1
   Reduced thioredoxin + UDP → dUDP + H2O + Oxidized thioredoxin  (cytosol)
   Genes: g.210585.CDS.2052 or (g.210585.CDS.3606 and g.210585.CDS.3731 and g.210585.CDS.3513) or g.210585.CDS.2588
   KEGG R02018; MetaNetX MNXR104066

47. Sulfate Adenylyltransferase, EC 2.7.7.4
   ATP + H+ + sulfate → 5-adenylyl sulfate(2-) + Diphosphate  (cytosol)
   Genes: g.210585.CDS.4080 or g.210585.CDS.4304
   KEGG R00529; MetaNetX MNXR104240

48. Thymidine Kinase (ATP:Thymidine), EC 2.7.1.145, 2.7.1.21
   ATP + Thymidine → ADP + dTMP + H+  (cytosol)
   Genes: g.210585.CDS.1215
   KEGG R01567; MetaNetX MNXR104885

49. UMP Kinase, EC 2.7.4.14, 2.7.4.22, 2.7.4.4
   ATP + UMP ⇌ ADP + UDP  (cytosol)
   Genes: g.210585.CDS.815 or g.210585.CDS.2573 or g.210585.CDS.1298
   KEGG R00158; MetaNetX MNXR105118

50. ITPcytidine 5-phosphotransferase, EC 2.7.4.14
   Cytidine + ITP(3-) → CMP + H+ + IDP(3-)  (cytosol)
   Genes: g.210585.CDS.3412
   MetaNetX MNXR73711

51. Nucleoside-Diphosphate Kinase (ATP:IDP), EC 2.7.4.6
   ATP + IDP(3-) ⇌ ADP + ITP(3-)  (cytosol)
   Genes: g.210585.CDS.3846
   Rhea 30350; KEGG R00722; MetaNetX MNXR101941

52. Deoxyadenosine Kinase, EC 2.7.1.145, 2.7.1.74, 2.7.1.76
   ATP + 2-deoxyadenosine → ADP + dAMP(2-) + H+  (cytosol)
   Genes: g.210585.CDS.1220 and g.210585.CDS.1220
   Rhea 23455; KEGG R02089; MetaNetX MNXR97079

53. 5-Nucleotidase (dAMP), EC 3.1.3.5, 3.1.3.89
   dAMP(2-) + H2O → 2-deoxyadenosine + phosphate  (cytosol)
   Genes: g.210585.CDS.4358 or g.210585.CDS.4008
   Rhea 29374; KEGG R02088; MetaNetX MNXR102036

Genes: g.210585.CDS.2573, g.210585.CDS.2061, g.210585.CDS.3516, g.210585.CDS.2613, g.210585.CDS.3519, g.210585.CDS.928, g.210585.CDS.1755, g.210585.CDS.1887, g.210585.CDS.3412, g.210585.CDS.1220, g.210585.CDS.867, g.210585.CDS.1298, g.210585.CDS.677, g.210585.CDS.1215, g.210585.CDS.1385, g.210585.CDS.1193, g.210585.CDS.3140, g.210585.CDS.1817, g.210585.CDS.1722, g.210585.CDS.3846, g.210585.CDS.4008, g.210585.CDS.4358, g.210585.CDS.3380, g.210585.CDS.882, g.210585.CDS.2214, g.210585.CDS.3465, g.210585.CDS.2052, g.210585.CDS.3606, g.210585.CDS.3513, g.210585.CDS.3731, g.210585.CDS.2588, g.210585.CDS.4080, g.210585.CDS.4304, g.210585.CDS.775, g.210585.CDS.815, g.210585.CDS.3647